# Protein biosynthesis > ribosome biogenesis > small ribosomal subunit (SSU) > SSU proteome > component uS14

Organism: Beta vulgaris subsp. vulgaris
Source: MapMan bin assignment (MapMan store resource 534)

Genes assigned to this bin (3):
- bv5_119590_ommg
- bv5_119600_qaqk
- bv6_141600_yqyc

Identifier: 17.1.3.1.19
Parent bin: Protein biosynthesis > ribosome biogenesis > small ribosomal subunit (SSU) > SSU proteome
